# Protein homeostasis > autophagy > nucleation complexes > regulatory kinase component VPS15

Organism: Durio zibethinus
Source: MapMan bin assignment (PLAZA 5.0)

Genes assigned to this bin (1):
- Duzib150G1241

Identifier: 19.3.2.4
Parent bin: Protein homeostasis > autophagy > nucleation complexes
